Hexose metabolism in Ensifer oleiphilus

Class: Carbohydrate metabolism. Proteins placed by automatic annotation (unreviewed entries).

Member: aldose 1-epimerase (EC 5.1.3.3). Genes: HT585_18515 (A0A7Y6Q888)
  alpha-D-glucose = beta-D-glucose [RHEA:10264]
